Mureine biosynthesis in [Leptolyngbya] sp. PCC 7376

Genome GCF_000316605.1 (Cyanobacteriota); 11 of 11 orthologous groups present.

- MurA, UDP-N-acetylglucosamine enolpyruvyl transferase (COG0766; EC 2.5.1.7): LEPTO7376_RS15625 (WP_015135126.1, 448 aa)
  phosphoenolpyruvate + UDP-N-acetyl-alpha-D-glucosamine = UDP-N-acetyl-3-O-(1-carboxyvinyl)-alpha-D-glucosamine + phosphate
- MurB, UDP-N-acetylmuramate dehydrogenase (COG0812; 1.3.1.98): LEPTO7376_RS00660 (WP_015132366.1, 322 aa)
  UDP-N-acetyl-alpha-D-muramate + NADP(+) = UDP-N-acetyl-3-O-(1-carboxyvinyl)-alpha-D-glucosamine + NADPH + H(+)
- MurC, UDP-N-acetylmuramate-alanine ligase (COG0773; EC 6.3.2.8): LEPTO7376_RS00665 (WP_015132367.1, 467 aa)
  UDP-N-acetyl-alpha-D-muramate + L-alanine + ATP = UDP-N-acetyl-alpha-D-muramoyl-L-alanine + ADP + phosphate + H(+)
- MurD, UDP-N-acetylmuramoylalanine-D-glutamate ligase (COG0771; EC 6.3.2.9): LEPTO7376_RS06965 (WP_015133508.1, 448 aa)
  UDP-N-acetyl-alpha-D-muramoyl-L-alanine + D-glutamate + ATP = UDP-N-acetyl-alpha-D-muramoyl-L-alanyl-D-glutamate + ADP + phosphate + H(+)
- MurE, UDP-N-acetylmuramyl tripeptide synthase (COG0769; EC 6.3.2.13): LEPTO7376_RS11430 (WP_015134334.1, 497 aa), LEPTO7376_RS19215 (WP_041764163.1, 441 aa)
  UDP-N-acetyl-alpha-D-muramoyl-L-alanyl-D-glutamate + meso-2,6-diaminopimelate + ATP = UDP-N-acetyl-alpha-D-muramoyl-L-alanyl-gamma-D-glutamyl-meso-2,6-diaminopimelate + ADP + phosphate + H(+)
- MurF, UDP-N-acetylmuramyl pentapeptide synthase (COG0770; EC 6.3.2.10): LEPTO7376_RS15365 (WP_015135077.1, 446 aa)
  UDP-N-acetyl-alpha-D-muramoyl-L-alanyl-gamma-D-glutamyl-L-lysine + D-alanyl-D-alanine + ATP = UDP-N-acetyl-alpha-D-muramoyl-L-alanyl-gamma-D-glutamyl-L-lysyl-D-alanyl-D-alanine + ADP + phosphate + H(+)
- Rfe, UDP-N-acetylmuramyl pentapeptide phosphotransferase/UDP-N-acetylglucosamine-1-phosphate transferase (COG0472; EC 2.7.8.13): LEPTO7376_RS13500 (WP_015134725.1, 361 aa), LEPTO7376_RS16670 (WP_015135312.1, 355 aa)
  UDP-N-acetyl-alpha-D-muramoyl-L-alanyl-gamma-D-glutamyl-L-lysyl-D-alanyl-D-alanine + di-trans,octa-cis-undecaprenyl phosphate = Mur2Ac(oyl-L-Ala-gamma-D-Glu-L-Lys-D-Ala-D-Ala)-di-trans,octa-cis-undecaprenyl diphosphate + UMP
- MurG, UDP-N-acetylglucosamine:LPS N-acetylglucosamine transferase (COG0707; EC 2.4.1.227): LEPTO7376_RS17575 (WP_015135468.1, 351 aa)
  Mur2Ac(oyl-L-Ala-gamma-D-Glu-L-Lys-D-Ala-D-Ala)-di-trans,octa-cis-undecaprenyl diphosphate + UDP-N-acetyl-alpha-D-glucosamine = beta-D-GlcNAc-(1->4)-Mur2Ac(oyl-L-Ala-gamma-D-Glu-L-Lys-D-Ala-D-Ala)-di-trans,octa-cis-undecaprenyl diphosphate + UDP + H(+)
- MurI, Glutamate racemase (COG0796; EC 5.1.1.3): LEPTO7376_RS08330 (WP_015133757.1, 288 aa)
  L-glutamate = D-glutamate
- DdlA, D-alanine-D-alanine ligase (COG1181; EC 6.3.2.4): LEPTO7376_RS10655 (WP_015134186.1, 350 aa), LEPTO7376_RS11850 (WP_015134410.1, 354 aa)
  2 D-alanine + ATP = D-alanyl-D-alanine + ADP + phosphate + H(+)
- Alr, Alanine racemase (COG0787; EC 5.1.1.1): LEPTO7376_RS12110 (WP_225901100.1, 425 aa)
  L-alanine = D-alanine
